# External stimuli response > pathogen > defense mechanisms > defensin activities > defensin (PDF2)

Organism: Coffea canephora
Source: MapMan bin assignment (PLAZA 5.0)

Genes assigned to this bin (4):
- Cc02_g09620
- Cc06_g07880
- Cc06_g07890
- Cc11_g07160

Identifier: 26.9.3.2.2
Parent bin: External stimuli response > pathogen > defense mechanisms > defensin activities
